Organism: Zea mays CML277
Source: MaizeGDB_E2P2_CML277 E2P2 pathway table (computationally predicted pathway/genome database)

Steps:
1. glyoxylate + L-alanine <=> glycine + pyruvate (EC 2.6.1.44)
   enzyme: alanine--glyoxylate transaminase, encoded by Zm00024ab005980, Zm00024ab016790, Zm00024ab034950, Zm00024ab035020, Zm00024ab096990, Zm00024ab105600, Zm00024ab120080, Zm00024ab295930, Zm00024ab295970, Zm00024ab304030

Genes (10): Zm00024ab005980, Zm00024ab016790, Zm00024ab034950, Zm00024ab035020, Zm00024ab096990, Zm00024ab105600, Zm00024ab120080, Zm00024ab295930, Zm00024ab295970, Zm00024ab304030

This is the pathway glycine biosynthesis III

Identifier: GLYSYN-ALA-PWY
Pathway class: Glycine Biosynthesis
Evidence in the reference record: computational

Summary (from the reference record of this pathway):
General Background

Saccharomyces cerevisiae can biosynthesize glycine via three different pathways.

When the cells are grown with glucose as the carbon source, two alternative pathways operate. In one pathway L-threonine aldolase, encoded by GLY1, produces glycine from L-threonine (which is produced from the glycolytic intermediate oxaloacetate) (see glycine biosynthesis IV). In the other pathway glycine is formed from L-serine (a product of 3-phospho-D-glycerate, another glycolytic intermediate) via two serine hydroxymethyltransferases - a cytosolic enzyme (SHMT2) and a mitochondrial enzyme (SHMT1) (see glycine biosynthesis I). The two isoforms are reported to work in opposite directions, depending on the culture conditions [PMID 9398220].

When the cells are grown with a non-fermentable carbon source, such as ethanol and acetate, glycine is produced from glyoxylate, a product of the glyoxylate cycle, by the enzyme alanine--glyoxylate aminotransferase 1 (see glycine biosynthesis III).

About This Pathway

alanine--glyoxylate aminotransferase 1 is one of three different enzymes used for glycine synthesis in Saccharomyces cerevisiae. This enzyme is active only during growth on non-fermentable carbon sources, and enables Saccharomyces cerevisiae to grow on ethanol as sole carbon source, by alleviating the need for glycolytic intermediates as the precursors for glycine [PMID 14745783].

Alanine--glyoxylate transaminase is widely distributed, and has been documented in archaea, bacteria and eukaryota.
